Organism: Rhynchosporium graminicola. Proteins placed by automatic annotation (unreviewed entries).

Sub-pathway: (R)-lactate from methylglyoxal
Step 1 of 2: lactoylglutathione lyase (EC 4.4.1.5). Genes: RCO7_00041 (A0A1E1KIE7)
  (R)-S-lactoylglutathione = methylglyoxal + glutathione [RHEA:19069]
Step 2 of 2: hydroxyacylglutathione hydrolase (EC 3.1.2.6). Genes: RCO7_00558 (A0A1E1KML7)
  an S-(2-hydroxyacyl)glutathione + H2O = a 2-hydroxy carboxylate + glutathione + H(+) [RHEA:21864]

Pathway: methylglyoxal degradation (secondary metabolite metabolism) in Rhynchosporium graminicola.
